Organism: Nostoc flagelliforme CCNUN1. Proteins placed by automatic annotation (unreviewed entries).

Sub-pathway: 7,8-dihydroneopterin triphosphate from GTP
Step 1 of 1: GTP cyclohydrolase I (EC 3.5.4.16). Genes: folE (COO91_03204, A0A2K8SP67)
  GTP + H2O = 7,8-dihydroneopterin 3'-triphosphate + formate + H(+) [RHEA:17473]

Pathway: 7,8-dihydroneopterin triphosphate biosynthesis (cofactor biosynthesis) in Nostoc flagelliforme CCNUN1.
